A KEGG organism pathway
Organism: Mesorhizobium ciceri biovar biserrulae (Prokaryotes > Bacteria > Alphaproteobacteria > Mesorhizobium)
Projected from a reference pathway through KEGG orthologs, so not all of it need apply to this organism.

## Interactions and regulation (reference wiring, genes placed by orthology)
Key: -> activation, -| inhibition, => induced expression, =| repressed expression, --- binding, -+- dissociation, ..> indirect effect, -/- lost interaction, ... state change.
Sulfate/Thiosulfate is linked to the complex of Mesci_3065 [cysA] + Mesci_3066 [cysW] + Mesci_3067 [cysU] + Mesci_3064 [cysP] (relation type not given)
Orthophosphate is linked to the complex of Mesci_1418 [pstB] + Mesci_1417 [pstA] + Mesci_1416 [pstC] + Mesci_1415 [pstS] (relation type not given)
Nitrate/Nitrite/Cyanate is linked to the complex of Mesci_2641 [nrtC] + Mesci_2640 [nrtB] + Mesci_2639 [nrtA] (relation type not given)
Orthophosphoric monoester is linked to the complex of Mesci_1670 [phnC] + Mesci_1667 [phnE]/Mesci_1668 [phnE] + Mesci_1669 [phnD]/Mesci_6034 [phnD] (relation type not given)
Lipopolysaccharide is linked to the complex of Mesci_4963 [wzt] + Mesci_4962 [wzm] (relation type not given)
Taurine is linked to the complex of Mesci_0845 [tauB] + Mesci_0846 [tauC] + Mesci_0844 [tauA] (relation type not given)
Alkanesulfonate is linked to the complex of Mesci_0851 [ssuB]/Mesci_2874 [ssuB]/Mesci_4689 [ssuB] + Mesci_0850 [ssuC]/Mesci_2873 [ssuC]/Mesci_4688 [ssuC] + Mesci_2875 [ssuA]/Mesci_4690 [ssuA] (relation type not given)
Octopine/Nopaline is linked to the complex of Mesci_2595 [occP] + Mesci_2593 [occQ] + Mesci_2592 [occM] + Mesci_2594 [occT] (relation type not given)
Lipo-oligosaccharide is linked to the complex of Mesci_5865 [nodI] + Mesci_5866 [nodJ] (relation type not given)
Spermidine/Putrescine is linked to the complex of Mesci_1073 [potA] group (Mesci_1073 [potA], Mesci_1084 [potA], Mesci_1973 [potA], Mesci_2996 [potA], Mesci_3580 [potA], Mesci_5108 [potA], Mesci_5223 [potA]) + Mesci_1075 [potB] group (Mesci_1075 [potB], Mesci_1086 [potB], Mesci_1974 [potB], Mesci_2994 [potB], Mesci_3582 [potB], Mesci_5112 [potB], Mesci_5224 [potB]) + Mesci_1076 [potC] group (Mesci_1076 [potC], Mesci_1085 [potC], Mesci_1975 [potC], Mesci_2995 [potC], Mesci_3581 [potC], Mesci_5111 [potC], Mesci_5225 [potC]) + Mesci_1074 [potD] group (Mesci_1074 [potD], Mesci_1087 [potD], Mesci_1976 [potD], Mesci_2993 [potD], Mesci_3576 [potD], Mesci_3583 [potD], Mesci_5110 [potD]) (relation type not given)
Thiamine is linked to the complex of Mesci_1315 [thiQ] + Mesci_1314 [thiP] + Mesci_1313 [thiB] (relation type not given)
Fe3+ is linked to the complex of Mesci_1470 [afuC]/Mesci_1568 [afuC] + Mesci_1469 [afuB]/Mesci_1569 [afuB] + Mesci_1468 [afuA]/Mesci_1570 [afuA] (relation type not given)
Molybdate is linked to the complex of Mesci_3219 [modC] + Mesci_3218 [modB] + Mesci_3217 [modA] (relation type not given)
L-Cystine is linked to the complex of Mesci_1320 [tcyC] + Mesci_1319 [tcyB] + Mesci_1318 [tcyA] (relation type not given)
L-Amino acid is linked to the complex of Mesci_2578 [aapP]/Mesci_4654 [aapP] + Mesci_2579 [aapM]/Mesci_4655 [aapM] + Mesci_2580 [aapQ]/Mesci_4656 [aapQ] + Mesci_2581 [aapJ]/Mesci_4657 [aapJ] (relation type not given)
Lipoprotein is linked to the complex of Mesci_3305 [lolD] + Mesci_3304 [lolC_E_F] (relation type not given)
Putrescine is linked to the complex of Mesci_2422 [potI] + Mesci_2420 [potG] + Mesci_2419 [potF]/Mesci_4770 [potF] + Mesci_2421 [potH] (relation type not given)
2-Aminoethylphosphonate is linked to the complex of Mesci_5283 [phnV] + Mesci_5285 [phnT] + Mesci_5286 [phnS] + Mesci_5284 [phnU] (relation type not given)
Lipopolysaccharide is linked to the complex of Mesci_1742 [lptB] + Mesci_4741 [lptG] + Mesci_4740 [lptF] (relation type not given)
Heme is linked to the complex of Mesci_0970 [ccmA] + Mesci_0971 [ccmB] + Mesci_4527 [ccmC] (relation type not given)
Maltose/Maltodextrin is linked to Mesci_0548 [malK] group (Mesci_0548 [malK], Mesci_0704 [malK], Mesci_0209 [msmX], Mesci_0210 [msmX], Mesci_1121 [msmX], Mesci_1652 [msmX], Mesci_1653 [msmX], Mesci_1697 [msmX], Mesci_1855 [msmX], Mesci_1922 [msmX], Mesci_2442 [msmX], Mesci_3012 [msmX], Mesci_3013 [msmX], Mesci_4024 [msmX], Mesci_4149 [msmX], Mesci_4410 [msmX], Mesci_5200 [msmX], Mesci_5278 [msmX], Mesci_6264 [msmX], Mesci_6400 [msmX]) (relation type not given)
Betaine/Choline/L-Proline is linked to the complex of Mesci_0079 [proV]/Mesci_2119 [proV]/Mesci_5138 [proV] + Mesci_0080 [proW]/Mesci_2118 [proW]/Mesci_5139 [proW] + Mesci_0081 [proX] group (Mesci_0081 [proX], Mesci_2117 [proX], Mesci_4641 [proX], Mesci_5137 [proX]) (relation type not given)
Betaine/Choline/L-Proline is linked to the complex of Mesci_4468 [opuA] + Mesci_4467 [opuBD]/Mesci_4469 [opuBD] + Mesci_4470 [opuC] (relation type not given)
Galactose oligosaccharide/Cyclomaltodextrin/Maltodextrin is linked to Mesci_0548 [malK] group (relation type not given)
L-Valine/L-Leucine/L-Isoleucine is linked to the complex of Mesci_0284 [livF] group (Mesci_0284 [livF], Mesci_0560 [livF], Mesci_0578 [livF], Mesci_0662 [livF], Mesci_1237 [livF], Mesci_2380 [livF], Mesci_5233 [livF], Mesci_5337 [livF], Mesci_5345 [livF], Mesci_5408 [livF], Mesci_6239 [livF]) + Mesci_0288 [livG] group (Mesci_0288 [livG], Mesci_0561 [livG], Mesci_0577 [livG], Mesci_0663 [livG], Mesci_1236 [livG], Mesci_2381 [livG], Mesci_5232 [livG], Mesci_5338 [livG], Mesci_5346 [livG], Mesci_5407 [livG], Mesci_6238 [livG]) + Mesci_0286 [livM] group (Mesci_0286 [livM], Mesci_0558 [livM], Mesci_0576 [livM], Mesci_0660 [livM], Mesci_1235 [livM], Mesci_2378 [livM], Mesci_5235 [livM], Mesci_5335 [livM], Mesci_5343 [livM], Mesci_5410 [livM], Mesci_6237 [livM]) + Mesci_0287 [livH] group (Mesci_0287 [livH], Mesci_0340 [livH], Mesci_0559 [livH], Mesci_0575 [livH], Mesci_0661 [livH], Mesci_1234 [livH], Mesci_2379 [livH], Mesci_5234 [livH], Mesci_5336 [livH], Mesci_5344 [livH], Mesci_5409 [livH], Mesci_6236 [livH]) + Mesci_0285 [livK] group (Mesci_0285 [livK], Mesci_0557 [livK], Mesci_0574 [livK], Mesci_0664 [livK], Mesci_1239 [livK], Mesci_2382 [livK], Mesci_4343 [livK], Mesci_4851 [livK], Mesci_5226 [livK], Mesci_5339 [livK], Mesci_5347 [livK], Mesci_5411 [livK], Mesci_6235 [livK]) (relation type not given)
Melibiose/Raffinose/Isomaltotriose is linked to the complex of Mesci_0209 [msmX] group (Mesci_0209 [msmX], Mesci_0210 [msmX], Mesci_1121 [msmX], Mesci_1652 [msmX], Mesci_1653 [msmX], Mesci_1697 [msmX], Mesci_1855 [msmX], Mesci_1922 [msmX], Mesci_2442 [msmX], Mesci_3012 [msmX], Mesci_3013 [msmX], Mesci_4024 [msmX], Mesci_4149 [msmX], Mesci_4410 [msmX], Mesci_5200 [msmX], Mesci_5278 [msmX], Mesci_6264 [msmX], Mesci_6400 [msmX]) + Mesci_0707 [msmG]/Mesci_2479 [msmG]/Mesci_6266 [msmG] + Mesci_0708 [msmF]/Mesci_2480 [msmF]/Mesci_6267 [msmF] + Mesci_0709 [msmE]/Mesci_2482 [msmE]/Mesci_6268 [msmE] (relation type not given)
Lactose/L-Arabinose is linked to the complex of Mesci_2354 [lacK] + Mesci_2353 [lacG] + Mesci_2352 [lacF] + Mesci_2351 [lacE] (relation type not given)
Mannitol/D-Sorbitol is linked to the complex of Mesci_0548 [malK] group + Mesci_0547 [smoG] + Mesci_0546 [smoF] + Mesci_0545 [smoE] (relation type not given)
D-Methionine is linked to the complex of Mesci_0692 [metN] + Mesci_0693 [metI] + Mesci_0691 [metQ] (relation type not given)
Urea is linked to the complex of Mesci_4068 [urtE]/Mesci_5247 [urtE] + Mesci_4069 [urtD]/Mesci_5246 [urtD] + Mesci_4070 [urtC]/Mesci_5245 [urtC] + Mesci_4071 [urtB]/Mesci_5244 [urtB] + Mesci_4072 [urtA]/Mesci_5248 [urtA] (relation type not given)
Sucrose/Maltose/alpha,alpha-Trehalose is linked to the complex of Mesci_0390 [aglE] + Mesci_0394 [aglK] group (Mesci_0394 [aglK], Mesci_0209 [msmX], Mesci_0210 [msmX], Mesci_1121 [msmX], Mesci_1652 [msmX], Mesci_1653 [msmX], Mesci_1697 [msmX], Mesci_1855 [msmX], Mesci_1922 [msmX], Mesci_2442 [msmX], Mesci_3012 [msmX], Mesci_3013 [msmX], Mesci_4024 [msmX], Mesci_4149 [msmX], Mesci_4410 [msmX], Mesci_5200 [msmX], Mesci_5278 [msmX], Mesci_6264 [msmX], Mesci_6400 [msmX]) + Mesci_0392 [aglG] + Mesci_0391 [aglF] (relation type not given)
Oligopeptide is linked to the complex of Mesci_4931 [oppF] + Mesci_4932 [oppC] + Mesci_4933 [oppB] + Mesci_4934 [oppA] (relation type not given)
Dipeptide/Heme/5-Aminolevulinate is linked to the complex of Mesci_0103 [dppF]/Mesci_0117 [dppF] + Mesci_0102 [dppD]/Mesci_0118 [dppD] + Mesci_0101 [dppC]/Mesci_0119 [dppC] + Mesci_0100 [dppB]/Mesci_0120 [dppB] + Mesci_0099 [dppA]/Mesci_0121 [dppA] (relation type not given)
alpha,alpha-Trehalose/Maltose is linked to the complex of Mesci_0548 [malK]/Mesci_0704 [malK] + Mesci_2266 [thuG] + Mesci_2265 [thuF] + Mesci_2264 [thuE] (relation type not given)
Cellobiose is linked to Mesci_0209 [msmX] group (relation type not given)
alpha-1,5-L-Arabinobiose/alpha-1,5-L-Arabinotriose/alpha-1,5-L-Arabinotetraose is linked to Mesci_0209 [msmX] group (relation type not given)
Chitobiose is linked to Mesci_0209 [msmX] group (relation type not given)
Phospholipid is linked to the complex of Mesci_4107 [mlaF] + Mesci_4108 [mlaE] + Mesci_4106 [mlaD] (relation type not given)
Fe(III)hydroxamate is linked to the complex of Mesci_1106 [fhuD]/Mesci_5937 [fhuD] + Mesci_1105 [fhuB]/Mesci_5936 [fhuB] + Mesci_1108 [fhuC] (relation type not given)
D-Glucose/D-Mannose is linked to the complex of Mesci_0209 [msmX] group + Mesci_1696 [gtsC]/Mesci_1856 [gtsC] + Mesci_1695 [gtsB]/Mesci_1857 [gtsB] + Mesci_1694 [gtsA]/Mesci_1858 [gtsA] (relation type not given)
Adenosine/Inosine/Uridine is linked to the complex of Mesci_1096 [bmpA] group (Mesci_1096 [bmpA], Mesci_1794 [bmpA], Mesci_2026 [bmpA], Mesci_2047 [bmpA], Mesci_2054 [bmpA], Mesci_2468 [bmpA], Mesci_2883 [bmpA], Mesci_3865 [bmpA]) + Mesci_1099 [nupC] group (Mesci_1099 [nupC], Mesci_1788 [nupC], Mesci_2029 [nupC], Mesci_2050 [nupC], Mesci_2051 [nupC], Mesci_2465 [nupC], Mesci_2880 [nupC], Mesci_3866 [nupC]) + Mesci_1097 [nupA] group (Mesci_1097 [nupA], Mesci_1790 [nupA], Mesci_2027 [nupA], Mesci_2048 [nupA], Mesci_2053 [nupA], Mesci_2467 [nupA], Mesci_2882 [nupA], Mesci_3868 [nupA]) + Mesci_1098 [nupB] group (Mesci_1098 [nupB], Mesci_1789 [nupB], Mesci_2028 [nupB], Mesci_2049 [nupB], Mesci_2052 [nupB], Mesci_2466 [nupB], Mesci_2881 [nupB], Mesci_3867 [nupB]) (relation type not given)
L-Arabinose is linked to the complex of Mesci_0305 [araG] + Mesci_0304 [araH] + Mesci_0306 [araF] (relation type not given)
D-Xylose is linked to the complex of Mesci_1424 [xylG]/Mesci_2910 [xylG] + Mesci_1423 [xylH]/Mesci_2911 [xylH] + Mesci_1422 [xylF]/Mesci_2909 [xylF] (relation type not given)
AI-2/D-Ribose/D-Xylose is linked to the complex of Mesci_0295 [rbsA] group (Mesci_0295 [rbsA], Mesci_0512 [rbsA], Mesci_0589 [rbsA], Mesci_1068 [rbsA], Mesci_1359 [rbsA], Mesci_1488 [rbsA], Mesci_1626 [rbsA], Mesci_1683 [rbsA], Mesci_2656 [rbsA], Mesci_2687 [rbsA], Mesci_3055 [rbsA], Mesci_4403 [rbsA], Mesci_5269 [rbsA], Mesci_5270 [rbsA], Mesci_5302 [rbsA], Mesci_5383 [rbsA]) + Mesci_0293 [rbsC] group (Mesci_0293 [rbsC], Mesci_0294 [rbsC], Mesci_0511 [rbsC], Mesci_1069 [rbsC], Mesci_1070 [rbsC], Mesci_1358 [rbsC], Mesci_1489 [rbsC], Mesci_1627 [rbsC], Mesci_1682 [rbsC], Mesci_2613 [rbsC], Mesci_2615 [rbsC], Mesci_2657 [rbsC], Mesci_2658 [rbsC], Mesci_2688 [rbsC], Mesci_3027 [rbsC], Mesci_3029 [rbsC], Mesci_3044 [rbsC], Mesci_3056 [rbsC], Mesci_3057 [rbsC], Mesci_4405 [rbsC], Mesci_5271 [rbsC], Mesci_5272 [rbsC], Mesci_5301 [rbsC], Mesci_5382 [rbsC], Mesci_5388 [rbsC], Mesci_5390 [rbsC]) + Mesci_0292 [rbsB] group (Mesci_0292 [rbsB], Mesci_0513 [rbsB], Mesci_0587 [rbsB], Mesci_1067 [rbsB], Mesci_1360 [rbsB], Mesci_1490 [rbsB], Mesci_1625 [rbsB], Mesci_1684 [rbsB], Mesci_2616 [rbsB], Mesci_2655 [rbsB], Mesci_2689 [rbsB], Mesci_3028 [rbsB], Mesci_3046 [rbsB], Mesci_3054 [rbsB], Mesci_4404 [rbsB], Mesci_5268 [rbsB], Mesci_5303 [rbsB], Mesci_5381 [rbsB], Mesci_5389 [rbsB]) (relation type not given)
D-Galactofuranose is linked to the complex of Mesci_6333 [ytfQ] + Mesci_6332 [ytfR] + Mesci_6330 [ytfT]/Mesci_6331 [ytfT] (relation type not given)
Biotin is linked to Mesci_4982 [bioY]/Mesci_5075 [bioY] (relation type not given)
D-Fructose is linked to the complex of Mesci_4944 [frcA] + Mesci_4945 [frcC] + Mesci_4946 [frcB] (relation type not given)
D-Rhamnose is linked to the complex of Mesci_5944 [rhaT] + Mesci_5946 [rhaQ] + Mesci_5945 [rhaP] + Mesci_5943 [rhaS] (relation type not given)
Erythritol is linked to the complex of Mesci_5309 [eryE]/Mesci_5325 [eryE] + Mesci_5310 [eryF]/Mesci_5324 [eryF] + Mesci_5307 [eryG]/Mesci_5323 [eryG] (relation type not given)
Xylitol is linked to the complex of Mesci_2435 [xltA] + Mesci_2434 [xltB] + Mesci_2433 [xltC] (relation type not given)
Biotin is linked to Mesci_4982 [bioY]/Mesci_5075 [bioY] (relation type not given)
sn-Glycerol 3-phosphate is linked to the complex of Mesci_1567 [ugpC] + Mesci_1566 [ugpE] + Mesci_1565 [ugpA] + Mesci_1564 [ugpB] (relation type not given)
myo-Inositol is linked to the complex of Mesci_2758 [iatA]/Mesci_0495 [inositol transport system ATP-binding protein] + Mesci_2759 [iatP]/Mesci_0494 [inositol transport system permease protein] + Mesci_2757 [ibpA]/Mesci_0493 [inositol transport system substrate-binding protein] (relation type not given)
Glycerol is linked to the complex of Mesci_4034 [glpS] + Mesci_4031 [glpQ] + Mesci_4032 [glpP] + Mesci_4029 [glpV] + Mesci_4033 [glpT] (relation type not given)

## Genes
Mesci_3064: sulfate ABC transporter, periplasmic sulfate-binding protein [K02048]
Mesci_3068: sulfate ABC transporter, periplasmic sulfate-binding protein [K23163]
Mesci_3067: sulfate ABC transporter, inner membrane subunit CysT [K02046]
Mesci_3066: sulfate ABC transporter, inner membrane subunit CysW [K02047]
Mesci_3065: sulfate ABC transporter, ATPase subunit [K02045; EC 7.3.2.3]
Mesci_2639: nitrate transporter component, NrtA [K15576]
Mesci_2640: nitrate ABC transporter, inner membrane subunit [K15577]
Mesci_2641: nitrate ABC transporter, ATPase subunits C and D [K15578; EC 7.3.2.4]
Mesci_0844: taurine ABC transporter, periplasmic binding protein [K15551]
Mesci_0846: binding-protein-dependent transport systems inner membrane component [K15552]
Mesci_0845: ABC transporter related protein [K10831; EC 7.6.2.7]
Mesci_2875: aliphatic sulfonates family ABC transporter, periplasmic ligand-binding protein [K15553]
Mesci_4690: ABC transporter substrate binding protein [K15553]
Mesci_0850: binding-protein-dependent transport systems inner membrane component [K15554]
Mesci_2873: binding-protein-dependent transport systems inner membrane component [K15554]
Mesci_4688: binding-protein-dependent transport systems inner membrane component [K15554]
Mesci_0851: ABC transporter related protein [K15555; EC 7.6.2.14]
Mesci_2874: ABC transporter related protein [K15555; EC 7.6.2.14]
Mesci_4689: ABC transporter related protein [K15555; EC 7.6.2.14]
Mesci_3217: molybdenum ABC transporter, periplasmic molybdate-binding protein [K02020]
Mesci_3218: molybdate ABC transporter, inner membrane subunit [K02018]
Mesci_3219: molybdate ABC transporter, ATPase subunit [K02017; EC 7.3.2.5]
Mesci_1468: extracellular solute-binding protein family 1 [K02012]
Mesci_1570: extracellular solute-binding protein family 1 [K02012]
Mesci_1469: binding-protein-dependent transport systems inner membrane component [K02011]
Mesci_1569: binding-protein-dependent transport systems inner membrane component [K02011]
Mesci_1470: ABC transporter related protein [K02010; EC 7.2.2.7]
Mesci_1568: ABC transporter related protein [K02010; EC 7.2.2.7]
Mesci_1313: ABC transporter, periplasmic binding protein, thiB subfamily [K02064]
Mesci_1314: thiamine ABC transporter, inner membrane subunit [K02063]
Mesci_1315: ABC transporter, ATPase subunit, ThiQ subfamily [K02062; EC 7.6.2.15]
Mesci_1074: extracellular solute-binding protein family 1 [K11069]
Mesci_1087: extracellular solute-binding protein family 1 [K11069]
Mesci_1976: extracellular solute-binding protein family 1 [K11069]
Mesci_2993: extracellular solute-binding protein family 1 [K11069]
Mesci_3576: extracellular solute-binding protein family 1 [K11069]
Mesci_3583: extracellular solute-binding protein family 1 [K11069]
Mesci_5110: extracellular solute-binding protein family 1 [K11069]
Mesci_1076: binding-protein-dependent transport systems inner membrane component [K11070]
Mesci_1085: binding-protein-dependent transport systems inner membrane component [K11070]
Mesci_1975: binding-protein-dependent transport systems inner membrane component [K11070]
Mesci_2995: binding-protein-dependent transport systems inner membrane component [K11070]
Mesci_3581: binding-protein-dependent transport systems inner membrane component [K11070]
Mesci_5111: binding-protein-dependent transport systems inner membrane component [K11070]
Mesci_5225: binding-protein-dependent transport systems inner membrane component [K11070]
Mesci_1075: binding-protein-dependent transport systems inner membrane component [K11071]
Mesci_1086: binding-protein-dependent transport systems inner membrane component [K11071]
Mesci_1974: binding-protein-dependent transport systems inner membrane component [K11071]
Mesci_2994: binding-protein-dependent transport systems inner membrane component [K11071]
Mesci_3582: binding-protein-dependent transport systems inner membrane component [K11071]
Mesci_5112: binding-protein-dependent transport systems inner membrane component [K11071]
Mesci_5224: binding-protein-dependent transport systems inner membrane component [K11071]
Mesci_1073: spermidine/putrescine ABC transporter ATPase subunit [K11072; EC 7.6.2.11]
Mesci_1084: spermidine/putrescine ABC transporter ATPase subunit [K11072; EC 7.6.2.11]
Mesci_1973: spermidine/putrescine ABC transporter ATPase subunit [K11072; EC 7.6.2.11]
Mesci_2996: spermidine/putrescine ABC transporter ATPase subunit [K11072; EC 7.6.2.11]
Mesci_3580: ABC transporter related protein [K11072; EC 7.6.2.11]
Mesci_5108: ABC transporter related protein [K11072; EC 7.6.2.11]
Mesci_5223: ABC transporter related protein [K11072; EC 7.6.2.11]
Mesci_2419: extracellular solute-binding protein family 1 [K11073]
Mesci_4770: extracellular solute-binding protein family 1 [K11073]
Mesci_2422: binding-protein-dependent transport systems inner membrane component [K11074]
Mesci_2421: binding-protein-dependent transport systems inner membrane component [K11075]
Mesci_2420: spermidine/putrescine ABC transporter ATPase subunit [K11076; EC 7.6.2.16]
Mesci_5286: 2-aminoethylphosphonate ABC transporter, 2-aminoethylphosphonate binding protein [K11081]
Mesci_5283: binding-protein-dependent transport systems inner membrane component [K11082]
Mesci_5284: 2-aminoethylphosphonate ABC transporter, permease protein [K11083]
Mesci_5285: ABC transporter related protein [K11084]
Mesci_0081: Substrate-binding region of ABC-type glycine betaine transport system [K02002]
Mesci_2117: choline ABC transporter, periplasmic binding protein [K02002]
Mesci_4641: choline ABC transporter, periplasmic binding protein [K02002]
Mesci_5137: Substrate-binding region of ABC-type glycine betaine transport system [K02002]
Mesci_0080: binding-protein-dependent transport systems inner membrane component [K02001]
Mesci_2118: choline ABC transporter, permease protein [K02001]
Mesci_5139: binding-protein-dependent transport systems inner membrane component [K02001]
Mesci_0079: glycine betaine/L-proline ABC transporter, ATPase subunit [K02000; EC 7.6.2.9]
Mesci_2119: glycine betaine/L-proline ABC transporter, ATPase subunit [K02000; EC 7.6.2.9]
Mesci_5138: glycine betaine/L-proline ABC transporter, ATPase subunit [K02000; EC 7.6.2.9]
Mesci_4470: Substrate-binding region of ABC-type glycine betaine transport system [K05845]
Mesci_4467: binding-protein-dependent transport systems inner membrane component [K05846]
Mesci_4469: binding-protein-dependent transport systems inner membrane component [K05846]
Mesci_4468: ABC transporter related protein [K05847; EC 7.6.2.9]
Mesci_0548: ABC transporter related protein [K10111; EC 7.5.2.-]
Mesci_0704: ABC transporter related protein [K10111; EC 7.5.2.-]
Mesci_0209: ABC transporter related protein [K10112; EC 7.5.2.-]
Mesci_0210: ABC transporter related protein [K10112; EC 7.5.2.-]
Mesci_1121: ABC transporter related protein [K10112; EC 7.5.2.-]
Mesci_1652: ABC transporter related protein [K10112; EC 7.5.2.-]
Mesci_1653: ABC transporter related protein [K10112; EC 7.5.2.-]
Mesci_1697: ABC transporter related protein [K10112; EC 7.5.2.-]
Mesci_1855: ABC transporter related protein [K10112; EC 7.5.2.-]
Mesci_1922: ABC transporter related protein [K10112; EC 7.5.2.-]
Mesci_2442: ABC transporter related protein [K10112; EC 7.5.2.-]
Mesci_3012: ABC transporter related protein [K10112; EC 7.5.2.-]
Mesci_3013: ABC transporter related protein [K10112; EC 7.5.2.-]
Mesci_4024: ABC transporter related protein [K10112; EC 7.5.2.-]
Mesci_4149: ABC transporter related protein [K10112; EC 7.5.2.-]
Mesci_4410: ABC transporter related protein [K10112; EC 7.5.2.-]
Mesci_5200: ABC transporter related protein [K10112; EC 7.5.2.-]
Mesci_5278: ABC transporter related protein [K10112; EC 7.5.2.-]
Mesci_6264: ABC transporter related protein [K10112; EC 7.5.2.-]
Mesci_6400: ABC transporter related protein [K10112; EC 7.5.2.-]
Mesci_0709: extracellular solute-binding protein family 1 [K10117]
Mesci_2482: extracellular solute-binding protein family 1 [K10117]
Mesci_6268: extracellular solute-binding protein family 1 [K10117]
Mesci_0708: binding-protein-dependent transport systems inner membrane component [K10118]
Mesci_2480: binding-protein-dependent transport systems inner membrane component [K10118]
Mesci_6267: binding-protein-dependent transport systems inner membrane component [K10118]
Mesci_0707: binding-protein-dependent transport systems inner membrane component [K10119]
Mesci_2479: binding-protein-dependent transport systems inner membrane component [K10119]
Mesci_6266: binding-protein-dependent transport systems inner membrane component [K10119]
Mesci_2351: extracellular solute-binding protein family 1 [K10188]
Mesci_2352: binding-protein-dependent transport systems inner membrane component [K10189]
Mesci_2353: binding-protein-dependent transport systems inner membrane component [K10190]
Mesci_2354: ABC transporter related protein [K10191]
Mesci_0545: extracellular solute-binding protein family 1 [K10227]
Mesci_0546: binding-protein-dependent transport systems inner membrane component [K10228]
Mesci_0547: binding-protein-dependent transport systems inner membrane component [K10229]
Mesci_0390: extracellular solute-binding protein family 1 [K10232]
Mesci_0391: binding-protein-dependent transport systems inner membrane component [K10233]
Mesci_0392: binding-protein-dependent transport systems inner membrane component [K10234]
Mesci_0394: ABC transporter related protein [K10235]
Mesci_2264: extracellular solute-binding protein family 1 [K10236]
Mesci_2265: binding-protein-dependent transport systems inner membrane component [K10237]
Mesci_2266: binding-protein-dependent transport systems inner membrane component [K10238]
Mesci_5976: sugar ABC transporter, periplasmic-binding protein [K10546]
Mesci_5978: inner-membrane translocator [K10547]
Mesci_5977: ABC transporter related protein [K10548; EC 7.5.2.-]
Mesci_4106: Mammalian cell entry related domain protein [K02067]
Mesci_4108: protein of unknown function DUF140 [K02066]
Mesci_4107: ABC transporter related protein [K02065]
Mesci_1096: basic membrane lipoprotein [K07335]
Mesci_1794: basic membrane lipoprotein [K07335]
Mesci_2026: basic membrane lipoprotein [K07335]
Mesci_2047: basic membrane lipoprotein [K07335]
Mesci_2054: basic membrane lipoprotein [K07335]
Mesci_2468: basic membrane lipoprotein [K07335]
Mesci_2883: basic membrane lipoprotein [K07335]
Mesci_3865: basic membrane lipoprotein [K07335]
Mesci_1098: inner-membrane translocator [K23535]
Mesci_1789: inner-membrane translocator [K23535]
Mesci_2028: inner-membrane translocator [K23535]
Mesci_2049: inner-membrane translocator [K23535]
Mesci_2052: inner-membrane translocator [K23535]
Mesci_2466: inner-membrane translocator [K23535]
Mesci_2881: inner-membrane translocator [K23535]
Mesci_3867: inner-membrane translocator [K23535]
Mesci_1099: inner-membrane translocator [K23536]
Mesci_1788: inner-membrane translocator [K23536]
Mesci_2029: inner-membrane translocator [K23536]
Mesci_2050: inner-membrane translocator [K23536]
Mesci_2051: inner-membrane translocator [K23536]
Mesci_2465: inner-membrane translocator [K23536]
Mesci_2880: inner-membrane translocator [K23536]
Mesci_3866: inner-membrane translocator [K23536]
Mesci_1097: ABC transporter related protein [K23537]
Mesci_1790: ABC transporter related protein [K23537]
Mesci_2027: ABC transporter related protein [K23537]
Mesci_2048: ABC transporter related protein [K23537]
Mesci_2053: ABC transporter related protein [K23537]
Mesci_2467: ABC transporter related protein [K23537]
Mesci_2882: ABC transporter related protein [K23537]
Mesci_3868: ABC transporter related protein [K23537]
Mesci_1694: extracellular solute-binding protein family 1 [K17315]
Mesci_1858: extracellular solute-binding protein family 1 [K17315]
Mesci_1695: binding-protein-dependent transport systems inner membrane component [K17316]
Mesci_1857: binding-protein-dependent transport systems inner membrane component [K17316]
Mesci_1696: binding-protein-dependent transport systems inner membrane component [K17317]
Mesci_1856: binding-protein-dependent transport systems inner membrane component [K17317]
Mesci_0292: periplasmic binding protein/LacI transcriptional regulator [K10439]
Mesci_0513: sugar (D-ribose) ABC transporter, periplasmic sugar-binding protein [K10439]
Mesci_0587: periplasmic binding protein/LacI transcriptional regulator [K10439]
Mesci_1067: D-ribose periplasmic binding protein [K10439]
Mesci_1360: periplasmic binding protein/LacI transcriptional regulator [K10439]
Mesci_1490: periplasmic binding protein/LacI transcriptional regulator [K10439]
Mesci_1625: putative ABC transporter periplasmic sugar-binding protein [K10439]
Mesci_1684: periplasmic ribose-binding protein, sugar ABC transporter [K10439]
Mesci_2616: periplasmic binding protein/LacI transcriptional regulator [K10439]
Mesci_2655: ABC transporter periplasmic solute-binding protein [K10439]
Mesci_2689: periplasmic binding protein/LacI transcriptional regulator [K10439]
Mesci_3028: binding protein component of sugar ABC transporter [K10439]
Mesci_3046: periplasmic sugar-binding protein of sugar ABC transporter [K10439]
Mesci_3054: binding protein component precursor of ABC ribose transporter [K10439]
Mesci_4404: periplasmic binding protein/LacI transcriptional regulator [K10439]
Mesci_5268: ribose ABC transporter, substrate-binding protein [K10439]
Mesci_5303: ABC sugar transporter, periplasmic ligand binding protein [K10439]
Mesci_5381: ABC transporter, periplasmic solute-binding protein [K10439]
Mesci_5389: ABC transporter substrate-binding protein [K10439]
Mesci_0293: inner-membrane translocator [K10440]
Mesci_0294: inner-membrane translocator [K10440]
Mesci_0511: inner-membrane translocator [K10440]
Mesci_1069: inner-membrane translocator [K10440]
Mesci_1070: inner-membrane translocator [K10440]
Mesci_1358: inner-membrane translocator [K10440]
Mesci_1489: inner-membrane translocator [K10440]
Mesci_1627: inner-membrane translocator [K10440]
Mesci_1682: inner-membrane translocator [K10440]
Mesci_2613: inner-membrane translocator [K10440]
Mesci_2615: ABC transporter related protein [K10440]
Mesci_2657: inner-membrane translocator [K10440]
Mesci_2658: inner-membrane translocator [K10440]
Mesci_2688: inner-membrane translocator [K10440]
Mesci_3027: inner-membrane translocator [K10440]
Mesci_3029: inner-membrane translocator [K10440]
Mesci_3044: inner-membrane translocator [K10440]
Mesci_3056: inner-membrane translocator [K10440]
Mesci_3057: inner-membrane translocator [K10440]
Mesci_4405: inner-membrane translocator [K10440]
Mesci_5271: inner-membrane translocator [K10440]
Mesci_5272: inner-membrane translocator [K10440]
Mesci_5301: inner-membrane translocator [K10440]
Mesci_5382: inner-membrane translocator [K10440]
Mesci_5388: inner-membrane translocator [K10440]
Mesci_5390: inner-membrane translocator [K10440]
Mesci_0295: ABC transporter related protein [K10441; EC 7.5.2.7]
Mesci_0512: ABC transporter related protein [K10441; EC 7.5.2.7]
Mesci_0589: ABC transporter related protein [K10441; EC 7.5.2.7]
Mesci_1068: ABC transporter related protein [K10441; EC 7.5.2.7]
Mesci_1359: ABC transporter related protein [K10441; EC 7.5.2.7]
Mesci_1488: ABC transporter related protein [K10441; EC 7.5.2.7]
Mesci_1626: ABC transporter related protein [K10441; EC 7.5.2.7]
Mesci_1683: ABC transporter related protein [K10441; EC 7.5.2.7]
Mesci_2656: ABC transporter related protein [K10441; EC 7.5.2.7]
Mesci_2687: ABC transporter related protein [K10441; EC 7.5.2.7]
Mesci_3055: ABC transporter related protein [K10441; EC 7.5.2.7]
Mesci_4403: ABC transporter related protein [K10441; EC 7.5.2.7]
Mesci_5269: ABC transporter related protein [K10441; EC 7.5.2.7]
Mesci_5270: ABC transporter related protein [K10441; EC 7.5.2.7]
Mesci_5302: ABC transporter related protein [K10441; EC 7.5.2.7]
Mesci_5383: ABC transporter related protein [K10441; EC 7.5.2.7]
Mesci_0306: periplasmic binding protein/LacI transcriptional regulator [K10537]
Mesci_0304: inner-membrane translocator [K10538]
Mesci_0305: ABC transporter related protein [K10539; EC 7.5.2.12]
Mesci_6333: periplasmic binding protein/LacI transcriptional regulator [K23508]
Mesci_6330: inner-membrane translocator [K23509]
Mesci_6331: inner-membrane translocator [K23509]
Mesci_6332: ABC transporter related protein [K10820; EC 7.5.2.9]
Mesci_1422: D-xylose ABC transporter, periplasmic substrate-binding protein [K10543]
Mesci_2909: sugar ABC transporter [K10543]
Mesci_1423: inner-membrane translocator [K10544]
Mesci_2911: inner-membrane translocator [K10544]
Mesci_1424: ABC transporter related protein [K10545; EC 7.5.2.10]
Mesci_2910: ABC transporter related protein [K10545; EC 7.5.2.10]
Mesci_4946: periplasmic binding protein/LacI transcriptional regulator [K10552]
Mesci_4945: inner-membrane translocator [K10553]
Mesci_4944: ABC transporter related protein [K10554]
Mesci_5943: rhamnose ABC transporter, periplasmic rhamnose-binding protein [K10559]
Mesci_5945: inner-membrane translocator [K10560]
Mesci_5946: inner-membrane translocator [K10561]
Mesci_5944: ABC transporter related protein [K10562; EC 7.5.2.-]
Mesci_5307: periplasmic binding protein/LacI transcriptional regulator [K17202]
Mesci_5323: periplasmic binding protein/LacI transcriptional regulator [K17202]
Mesci_5310: inner-membrane translocator [K17203]
Mesci_5324: inner-membrane translocator [K17203]
Mesci_5309: ABC transporter related protein [K17204]
Mesci_5325: ABC transporter related protein [K17204]
Mesci_2433: sugar-binding transcriptional regulator, LacI family [K17205]
Mesci_2434: inner-membrane translocator [K17206]
Mesci_2435: ABC transporter related protein [K17207]
Mesci_2757: periplasmic binding protein/LacI transcriptional regulator [K17208]
Mesci_2759: inner-membrane translocator [K17209]
Mesci_2758: ABC transporter related protein [K17210]
Mesci_0493: periplasmic binding protein/LacI transcriptional regulator [K17213]
Mesci_0494: inner-membrane translocator [K17214]
Mesci_0495: ABC transporter related protein [K17215]
Mesci_4029: extracellular solute-binding protein family 1 [K17321]
Mesci_4032: binding-protein-dependent transport systems inner membrane component [K17322]
Mesci_4031: binding-protein-dependent transport systems inner membrane component [K17323]
Mesci_4034: ABC transporter related protein [K17324]
Mesci_4033: ABC transporter related protein [K17325]
Mesci_1564: extracellular solute-binding protein family 1 [K05813]
Mesci_1565: binding-protein-dependent transport systems inner membrane component [K05814]
Mesci_1566: binding-protein-dependent transport systems inner membrane component [K05815]
Mesci_1567: ABC transporter related protein [K05816; EC 7.6.2.10]
Mesci_1415: phosphate ABC transporter, phosphate-binding protein [K02040]
Mesci_1416: phosphate ABC transporter, inner membrane subunit PstC [K02037]
Mesci_1417: phosphate ABC transporter, inner membrane subunit PstA [K02038]
Mesci_1418: phosphate ABC transporter, ATPase subunit [K02036; EC 7.3.2.1]
Mesci_1669: phosphonate ABC transporter, periplasmic phosphonate binding protein [K02044]
Mesci_6034: phosphonate ABC transporter, periplasmic phosphonate-binding protein [K02044]
Mesci_1667: phosphonate ABC transporter, inner membrane subunit [K02042]
Mesci_1668: phosphonate ABC transporter, inner membrane subunit [K02042]
Mesci_1670: phosphonate ABC transporter, ATPase subunit [K02041; EC 7.3.2.2]
Mesci_2594: extracellular solute-binding protein family 3 [K10018]
Mesci_2592: polar amino acid ABC transporter, inner membrane subunit [K10019]
Mesci_2593: polar amino acid ABC transporter, inner membrane subunit [K10020]
Mesci_2595: ABC transporter related protein [K10021; EC 7.4.2.1]
Mesci_2581: extracellular solute-binding protein family 3 [K09969]
Mesci_4657: cationic amino acid ABC transporter, periplasmic binding protein [K09969]
Mesci_2580: binding-protein-dependent transport systems inner membrane component [K09970]
Mesci_4656: polar amino acid ABC transporter, inner membrane subunit [K09970]
Mesci_2579: binding-protein-dependent transport systems inner membrane component [K09971]
Mesci_4655: polar amino acid ABC transporter, inner membrane subunit [K09971]
Mesci_2578: ABC transporter related protein [K09972; EC 7.4.2.1]
Mesci_4654: ABC transporter related protein [K09972; EC 7.4.2.1]
Mesci_1318: extracellular solute-binding protein family 3 [K02424]
Mesci_1319: polar amino acid ABC transporter, inner membrane subunit [K10009]
Mesci_1320: ABC transporter related protein [K10010; EC 7.4.2.1]
Mesci_0285: hypothetical protein [K01999]
Mesci_0557: Extracellular ligand-binding receptor [K01999]
Mesci_0574: branched-chain amino acid ABC transporter, periplasmic amino acid-binding protein [K01999]
Mesci_0664: branched-chain amino acid ABC transporter, periplasmic amino acid-binding protein [K01999]
Mesci_1239: Extracellular ligand-binding receptor [K01999]
Mesci_2382: Extracellular ligand-binding receptor [K01999]
Mesci_4343: Extracellular ligand-binding receptor [K01999]
Mesci_4851: Extracellular ligand-binding receptor [K01999]
Mesci_5226: Extracellular ligand-binding receptor [K01999]
Mesci_5339: putative substrate-binding component of ABC transporter [K01999]
Mesci_5347: ABC transporter substrate-binding protein [K01999]
Mesci_5411: Extracellular ligand-binding receptor [K01999]
Mesci_6235: Extracellular ligand-binding receptor [K01999]
Mesci_0287: inner-membrane translocator [K01997]
Mesci_0340: inner-membrane translocator [K01997]
Mesci_0559: inner-membrane translocator [K01997]
Mesci_0575: inner-membrane translocator [K01997]
Mesci_0661: inner-membrane translocator [K01997]
Mesci_1234: inner-membrane translocator [K01997]
Mesci_2379: inner-membrane translocator [K01997]
Mesci_5234: inner-membrane translocator [K01997]
Mesci_5336: inner-membrane translocator [K01997]
Mesci_5344: inner-membrane translocator [K01997]
Mesci_5409: inner-membrane translocator [K01997]
Mesci_6236: inner-membrane translocator [K01997]
Mesci_0286: inner-membrane translocator [K01998]
Mesci_0558: inner-membrane translocator [K01998]
Mesci_0576: inner-membrane translocator [K01998]
Mesci_0660: inner-membrane translocator [K01998]
Mesci_1235: inner-membrane translocator [K01998]
Mesci_2378: inner-membrane translocator [K01998]
Mesci_5235: inner-membrane translocator [K01998]
Mesci_5335: inner-membrane translocator [K01998]
Mesci_5343: inner-membrane translocator [K01998]
Mesci_5410: inner-membrane translocator [K01998]
Mesci_6237: inner-membrane translocator [K01998]
Mesci_0288: ABC transporter related protein [K01995]
Mesci_0561: ABC transporter related protein [K01995]
Mesci_0577: ABC transporter related protein [K01995]
Mesci_0663: ABC transporter related protein [K01995]
Mesci_1236: ABC transporter related protein [K01995]
Mesci_2381: ABC transporter related protein [K01995]
Mesci_5232: ABC transporter related protein [K01995]
Mesci_5338: ABC transporter related protein [K01995]
Mesci_5346: ABC transporter related protein [K01995]
Mesci_5407: ABC transporter related protein [K01995]
Mesci_6238: ABC transporter related protein [K01995]
Mesci_0284: ABC transporter related protein [K01996]
Mesci_0560: ABC transporter related protein [K01996]
Mesci_0578: ABC transporter related protein [K01996]
Mesci_0662: ABC transporter related protein [K01996]
Mesci_1237: ABC transporter related protein [K01996]
Mesci_2380: ABC transporter related protein [K01996]
Mesci_5233: ABC transporter related protein [K01996]
Mesci_5337: ABC transporter related protein [K01996]
Mesci_5345: ABC transporter related protein [K01996]
Mesci_5408: ABC transporter related protein [K01996]
Mesci_6239: ABC transporter related protein [K01996]
Mesci_0691: NLPA lipoprotein [K02073]
Mesci_0693: binding-protein-dependent transport systems inner membrane component [K02072]
Mesci_0692: ABC transporter related protein [K02071]
Mesci_4072: urea ABC transporter, urea binding protein [K11959]
Mesci_5248: Extracellular ligand-binding receptor [K11959]
Mesci_4071: urea ABC transporter, permease protein UrtB [K11960]
Mesci_5244: inner-membrane translocator [K11960]
Mesci_4070: urea ABC transporter, permease protein UrtC [K11961]
Mesci_5245: inner-membrane translocator [K11961]
Mesci_4069: urea ABC transporter, ATP-binding protein UrtD [K11962]
Mesci_5246: ABC transporter related protein [K11962]
Mesci_4068: urea ABC transporter, ATP-binding protein UrtE [K11963]
Mesci_5247: ABC transporter related protein [K11963]
Mesci_4934: extracellular solute-binding protein family 5 [K15580]
Mesci_4933: binding-protein-dependent transport systems inner membrane component [K15581]
Mesci_4932: binding-protein-dependent transport systems inner membrane component [K15582]
Mesci_4931: ABC transporter related protein [K10823]
Mesci_0099: extracellular solute-binding protein family 5 [K12368]
Mesci_0121: extracellular solute-binding protein family 5 [K12368]
Mesci_0100: binding-protein-dependent transport systems inner membrane component [K12369]
Mesci_0120: binding-protein-dependent transport systems inner membrane component [K12369]
Mesci_0101: binding-protein-dependent transport systems inner membrane component [K12370]
Mesci_0119: binding-protein-dependent transport systems inner membrane component [K12370]
Mesci_0102: ABC transporter related protein [K12371]
Mesci_0118: ABC transporter related protein [K12371]
Mesci_0103: ABC transporter related protein [K12372]
Mesci_0117: ABC transporter related protein [K12372]
Mesci_0066: extracellular solute-binding protein family 5 [K13893]
Mesci_0067: extracellular solute-binding protein family 5 [K13893]
Mesci_0068: binding-protein-dependent transport systems inner membrane component [K13894]
Mesci_0069: binding-protein-dependent transport systems inner membrane component [K13895]
Mesci_0070: ABC transporter related protein [K13896]
Mesci_1106: periplasmic binding protein [K23227]
Mesci_5937: periplasmic binding protein [K23227]
Mesci_1105: transport system permease protein [K23228]
Mesci_5936: transport system permease protein [K23228]
Mesci_1108: ABC transporter related protein [K10829; EC 7.2.2.16]
Mesci_4982: BioY protein [K03523]
Mesci_5075: BioY protein [K03523]
Mesci_4962: ABC-2 type transporter [K09690]
Mesci_4963: ABC transporter related protein [K09691; EC 7.5.2.14]
Mesci_5866: ABC-2 type transporter, NodJ family [K09694]
Mesci_5865: nodulation ABC transporter NodI [K09695]
Mesci_3304: lipoprotein releasing system, transmembrane protein, LolC/E family [K09808]
Mesci_3305: ABC transporter related protein [K09810; EC 7.6.2.-]
Mesci_0972: heme exporter protein CcmD [K02196]
Mesci_4527: heme exporter protein CcmC [K02195]
Mesci_0971: heme exporter protein CcmB [K02194]
Mesci_0970: heme exporter protein CcmA [K02193; EC 7.6.2.5]
Mesci_4740: permease YjgP/YjgQ family protein [K07091]
Mesci_4741: permease YjgP/YjgQ family protein [K11720]
Mesci_1742: ABC transporter related protein [K06861; EC 7.5.2.5]
Mesci_1549: cell division protein FtsX [K09811]
Mesci_1550: cell division ATP-binding protein FtsE [K09812]
Mesci_0164: ABC transporter related protein [K11085; EC 7.5.2.6]
Mesci_0753: ABC transporter related protein [K11085; EC 7.5.2.6]
Mesci_2860: ABC transporter related protein [K11085; EC 7.5.2.6]
Mesci_2672: ABC transporter related protein [K18889]
Mesci_5845: ABC transporter related protein [K18889]
Mesci_2671: ABC transporter related protein [K18890]
Mesci_5846: ABC transporter transmembrane region [K18890]
Mesci_4783: ABC transporter related protein [K24821]
Mesci_2140: ABC transporter related protein [K18893]
Mesci_2141: ABC transporter related protein [K18893]
Mesci_2004: type I secretion system ATPase [K12541]
Mesci_2035: type I secretion system ATPase [K12536]
Mesci_5354: type I secretion system ATPase [K12536]
Mesci_5423: type I secretion system ATPase [K12536]
Mesci_6132: type I secretion system ATPase [K12536]
Mesci_0715: ABC transporter related protein [K02471]
Mesci_1530: ABC transporter domain-containing protein [K02471]

Name of this pathway: ABC transporters - Mesorhizobium ciceri biovar biserrulae
KEGG pathway mci02010
Class: Environmental Information Processing > Membrane transport

The ATP-binding cassette (ABC) transporters form one of the largest known protein families, and are widespread in bacteria, archaea, and eukaryotes. They couple ATP hydrolysis to active transport of a wide variety of substrates such as ions, sugars, lipids, sterols, peptides, proteins, and drugs. The structure of a prokaryotic ABC transporter usually consists of three components; typically two integral membrane proteins each having six transmembrane segments, two peripheral proteins that bind and hydrolyze ATP, and a periplasmic (or lipoprotein) substrate-binding protein. Many of the genes for the three components form operons as in fact observed in many bacterial and archaeal genomes. On the other hand, in a typical eukaryotic ABC transporter, the membrane spanning protein and the ATP-binding protein are fused, forming a multi-domain protein with the membrane-spanning domain (MSD) and the nucleotide-binding domain (NBD).
